A KEGG organism pathway
Organism: Trachymyrmex cornetzi (Eukaryotes > Animals > Insects > Hymenoptera)
The steps and any description are KEGG's general ones. This genome's genes are matched to them by orthology.
Only part of this genome's gene assignments is listed here.

[Interactions and regulation (reference wiring, genes placed by orthology)]
  Cbp80 binds Cbp20 and Upf1.
  Cpsf5 binds Cpsf6.
  cbc binds Pcf11.
  The complex of Fip1 + Cpsf73 + CPSF2 + Clp binds the complex of Wdr33 + Wdr82 + Ssu72.
  Sym binds the complex of CstF50 + CstF64 + su(f).
  eRF1 binds the complex of Upf1 + Upf2 + Upf3.
  The complex of Upf1 + Upf2 + Upf3 binds eRF3.
  nonC binds mts/tws/Pp2A-29B and 108760384 [SMG7].
  nonC activates Upf1 by phosphorylation and binding.
  108760384 [SMG7] binds Smg5 and Upf1.
  Smg5 binds Upf1.
  mts/tws/Pp2A-29B binds Smg5 and 108762692 [SMG6].
  108762692 [SMG6] binds Upf1.

[Genes]
  Rnmt (108760611): mRNA (guanine-N7-)-methyltransferase [K00565; EC 2.1.1.56]
  eRF1 (108766723): peptide chain release factor subunit 1 [K03265]
  eRF3 (108771042): peptide chain release factor subunit 3 [K03267]
  Pp2A-29B (108758660): serine/threonine-protein phosphatase 2A regulatory subunit A [K03456]
  tws (108768644): serine/threonine-protein phosphatase 2A regulatory subunit B [K04354]
  mts (108767166): serine/threonine-protein phosphatase 2A catalytic subunit [K04382; EC 3.1.3.16]
  Sym (108763709): symplekin [K06100]
  nonC (108759428): serine/threonine-protein kinase SMG1 [K08873; EC 2.7.11.1]
  108762692: protein SMG6 [K11124; EC 3.1.-.-]
  Smg5 (108763592): protein SMG5 [K11125]
  Hel25E (108766364): ATP-dependent RNA helicase UAP56/SUB2 [K12812; EC 5.6.2.7]
  Acn (108763928): apoptotic chromatin condensation inducer in the nucleus [K12875]
  tsu (108761524): RNA-binding protein 8A [K12876]
  mago (108767230): protein mago nashi [K12877]
  Ref1 (108760674): THO complex subunit 4 [K12881]
  Cbp80 (108767882): nuclear cap-binding protein subunit 1 [K12882]
  Cbp20 (108767475): nuclear cap-binding protein subunit 2 [K12883]
  108763005: ATP-dependent RNA helicase [K13025; EC 5.6.2.7]
  108759054: RNA-binding protein FUS [K13098]
  Pnn (108770026): pinin [K13114]
  Srrm1 (108760317): serine/arginine repetitive matrix protein 1 [K13171]
  mRNA-cap (108758390): mRNA-capping enzyme [K13917; EC 2.7.7.50, 3.6.1.74]
  Nxt1 (108760821): NTF2-related export protein 1/2 [K14285]
  Pym (108767027): partner of Y14 and mago [K14294]
  btz (108768622): protein CASC3 [K14323]
  Bin1 (108764189): histone deacetylase complex subunit SAP18 [K14324]
  108758006: RNA-binding protein with serine-rich domain 1 [K14325]
  Upf1 (108770224): regulator of nonsense transcripts 1 [K14326; EC 5.6.2.5, 5.6.2.3]
  Upf2 (108762465): regulator of nonsense transcripts 2 [K14327]
  Upf3 (108766150): regulator of nonsense transcripts 3 [K14328]
  hrg (108770471): poly(A) polymerase [K14376; EC 2.7.7.19]
  Pabp2 (108769355): polyadenylate-binding protein 2 [K14396]
  Cpsf5 (108767193): cleavage and polyadenylation specificity factor subunit 5 [K14397]
  Cpsf6 (108758608): cleavage and polyadenylation specificity factor subunit 6/7 [K14398]
  cbc (108766110): polyribonucleotide 5'-hydroxyl-kinase [K14399; EC 2.7.1.78]
  Pcf11 (108759845): pre-mRNA cleavage complex 2 protein Pcf11 [K14400]
  CPSF2 (108768223): cleavage and polyadenylation specificity factor subunit 2 [K14402]
  Cpsf73 (108763488): cleavage and polyadenylation specificity factor subunit 3 [K14403; EC 3.1.27.-]
  Clp (108769161): cleavage and polyadenylation specificity factor subunit 4 [K14404]
  Fip1 (108760458): pre-mRNA 3'-end-processing factor FIP1 [K14405]
  CstF50 (108768921): cleavage stimulation factor subunit 1 [K14406]
  CstF64 (108763198): cleavage stimulation factor subunit 2 [K14407]
  su(f) (108758313): cleavage stimulation factor subunit 3 [K14408]
  108760384: protein SMG7 [K14409]
  HBS1 (108770890): elongation factor 1 alpha-like protein [K14416]
  Wdr82 (108769050): COMPASS component SWD2 [K14962]
  Wdr33 (108768950): polyadenylation factor subunit 2 [K15542]
  Ssu72 (108768775): RNA polymerase II subunit A C-terminal domain phosphatase SSU72 [K15544; EC 3.1.3.16]
  Dbp80 (108761663): ATP-dependent RNA helicase DDX19/DBP5 [K18655; EC 5.6.2.7]
  Gle1 (108759873): nucleoporin GLE1 [K18723]
  TBPH (108770958): TAR DNA-binding protein 43 [K23600]

This pathway is mRNA surveillance pathway - Trachymyrmex cornetzi.
KEGG pathway tcz03015
Class: Genetic Information Processing > Translation
